Sulfur relay system - Azoarcus sp. DD4
KEGG pathway azr04122
Organism: Azoarcus sp. DD4 (Prokaryotes > Bacteria > Betaproteobacteria > Azoarcus)
Derived from the reference map by orthology, which does not show that the pathway is active here.
Class: Genetic Information Processing > Folding, sorting and degradation

[Interactions and regulation (reference wiring, genes placed by orthology)]
  nifS/CJ010_13095 [iscS]/CJ010_13100 [iscS] activates CJ010_11160 [TST]/CJ010_17330 [TST].
  nifS/CJ010_13095 [iscS]/CJ010_13100 [iscS] activates CJ010_18255 [tusA].
  moaD/CJ010_14780 [moaD] binds CJ010_17610 [moeB].
  moaD/CJ010_14780 [moaD] activates CJ010_09580 [MOCS2B].
  nifS/CJ010_13095 [iscS]/CJ010_13100 [iscS] activates CJ010_17610 [moeB].

[Genes]
  CJ010_13095: IscS subfamily cysteine desulfurase [K04487; EC 2.8.1.7]
  CJ010_13100: cysteine desulfurase [K04487; EC 2.8.1.7]
  nifS (CJ010_03630): cysteine desulfurase NifS [K04487; EC 2.8.1.7]
  CJ010_11160: sulfurtransferase [K01011; EC 2.8.1.1, 2.8.1.2]
  CJ010_17330: sulfurtransferase [K01011; EC 2.8.1.1, 2.8.1.2]
  CJ010_18255: response regulator SirA [K04085; EC 2.8.1.-]
  CJ010_17445: tRNA 2-thiouridine(34) synthase MnmA [K00566; EC 2.8.1.13]
  CJ010_09580: molybdenum cofactor biosynthesis protein MoaE [K03635; EC 2.8.1.12]
  moaA (CJ010_09890): GTP 3',8-cyclase MoaA [K03639; EC 4.1.99.22]
  moaD (CJ010_09575): molybdopterin converting factor subunit 1 [K03636]
  CJ010_14780: thiamine biosynthesis protein ThiS [K03636]
  CJ010_17610: molybdopterin biosynthesis protein MoeB [K21029; EC 2.7.7.80]
  moaC (CJ010_18265): cyclic pyranopterin monophosphate synthase MoaC [K03637; EC 4.6.1.17]
  CJ010_17550: molybdopterin adenylyltransferase [K03831; EC 2.7.7.75]
  thiS (CJ010_24840): thiamine biosynthesis protein ThiS [K03154]
